Organism: Oryza sativa ssp. indica
Source: MapMan bin assignment (PLAZA 5.0)

Alpha-beta-Tubulin heterodimer (11):
OsR498G0100678600.01 OsR498G0102167900.01 OsR498G0203041500.01 OsR498G0305083300.01 OsR498G0305466800.01 OsR498G0306725900.01 OsR498G0307152300.01 OsR498G0510837700.01 OsR498G0613156400.01 OsR498G0714619100.01 OsR498G1119708900.01

Microtubule Tubulin heterodimer formation (23):
OsR498G0510164300.01, OsR498G1120482700.01, OsR498G0409090200.01, OsR498G0611742500.01, OsR498G0306281400.01, OsR498G0203961600.01, OsR498G0917564300.01, OsR498G0203608300.01, OsR498G1222071300.01, OsR498G0409090000.01, OsR498G0102412000.01, OsR498G0917342000.01, OsR498G0815512600.01, OsR498G0917480000.01, OsR498G0916877300.01, OsR498G0815389800.01, OsR498G0509773400.01, OsR498G0509766400.01, OsR498G0713648100.01, OsR498G0307298400.01, OsR498G0306281600.01, OsR498G0202858200.01, OsR498G0408843900.01

Kinesin microtubule-based motor protein activities (49):
OsR498G0203272800.01, OsR498G0101498200.01, OsR498G0815078900.01, OsR498G0816604000.01, OsR498G0307407000.01, OsR498G0307053100.01, OsR498G0510986100.01, OsR498G0409453600.01, OsR498G0306468800.01, OsR498G0714830200.01, OsR498G1221837500.01, OsR498G0509611500.01, OsR498G0408986600.01, OsR498G0816573200.01, OsR498G0305772200.01, OsR498G0917475400.01, OsR498G1019030600.01, OsR498G0307130100.01, OsR498G0916689300.01, OsR498G0204413800.01, OsR498G0204416000.01, OsR498G0611861000.01, OsR498G1120340200.01, OsR498G0101575300.01, OsR498G1120704400.01,
OsR498G0204984700.01, OsR498G0408605800.01, OsR498G0101111700.01, OsR498G0917834500.01, OsR498G0509767100.01, OsR498G0511202800.01, OsR498G1222106600.01, OsR498G1222005600.01, OsR498G0408228100.01, OsR498G0101978700.01, OsR498G0408731600.01, OsR498G0204858400.01, OsR498G0713369200.01, OsR498G0305245900.01, OsR498G0202802600.01, OsR498G0204751200.01, OsR498G0100524900.01, OsR498G0305113900.01, OsR498G0203840900.01, OsR498G0408372800.01, OsR498G0611592000.01, OsR498G0612746500.01, OsR498G0510790500.01, OsR498G0409327400.01

Microtubule dynamics (23):
OsR498G1220829700.01, OsR498G0409360500.01, OsR498G1120562000.01, OsR498G1018988800.01, OsR498G0307217900.01, OsR498G0409134300.01, OsR498G0203167900.01, OsR498G1120436500.01, OsR498G0714443800.01, OsR498G0306216800.01, OsR498G0101664300.01, OsR498G1221670000.01, OsR498G0305335900.01, OsR498G1119333800.01, OsR498G0509627500.01, OsR498G0713647100.01, OsR498G0714390500.01, OsR498G0917801000.01, OsR498G0612911400.01, OsR498G0816554000.01, OsR498G1120390900.01, OsR498G1119484800.01, OsR498G1221020200.01

MapMan bin: Cytoskeleton organisation > microtubular network
Identifier: 20.1
Parent bin: Cytoskeleton organisation
Child terms with annotated genes: Cytoskeleton organisation > microtubular network > alpha-beta-Tubulin heterodimer (11); Cytoskeleton organisation > microtubular network > microtubule Tubulin heterodimer formation (23); Cytoskeleton organisation > microtubular network > Kinesin microtubule-based motor protein activities (49); Cytoskeleton organisation > microtubular network > microtubule dynamics (23)
